Organism: Chenopodium quinoa
Source: MapMan bin assignment (MapMan store resource 546)

Component (1):
aur62039714-ra

Component (2):
aur62011271-ra, aur62042026-ra

MapMan bin: RNA processing > mRNA silencing > transacting siRNA pathway > DRB4-DRB7.1 dsRNA-binding regulator complex
Identifier: 16.5.1.5
Parent bin: RNA processing > mRNA silencing > transacting siRNA pathway
Child terms with annotated genes: RNA processing > mRNA silencing > transacting siRNA pathway > DRB4-DRB7.1 dsRNA-binding regulator complex > component DRB4 (1); RNA processing > mRNA silencing > transacting siRNA pathway > DRB4-DRB7.1 dsRNA-binding regulator complex > component DRB7 (2)
